Organism: Edaphosphingomonas laterariae. Proteins placed by automatic annotation (unreviewed entries).

Sub-pathway: menaquinol from 1,4-dihydroxy-2-naphthoate
Step 2 of 2: demethylmenaquinone methyltransferase (EC 2.1.1.163); 2-methoxy-6-polyprenyl-1,4-benzoquinol methylase (EC 2.1.1.201). Genes: ubiE (SAMN06295912_10731, A0A239EPV8)
  a 2-demethylmenaquinol + S-adenosyl-L-methionine = a menaquinol + S-adenosyl-L-homocysteine + H(+) [RHEA:42640]
  a 2-methoxy-6-(all-trans-polyprenyl)benzene-1,4-diol + S-adenosyl-L-methionine = a 5-methoxy-2-methyl-3-(all-trans-polyprenyl)benzene-1,4-diol + S-adenosyl-L-homocysteine + H(+) [RHEA:28286]

Pathway: menaquinone biosynthesis (quinol/quinone metabolism) in Edaphosphingomonas laterariae.
